EMBL GEMs Roseivivax halotolerans JCM 10271: Membrane Lipid Metabolism
Organism: Roseivivax halotolerans JCM 10271
56 reactions and 39 genes.
The model file names no subsystems; reactions are grouped by the subsystem or pathway that their identifiers have in BiGG, VMH, KEGG or MetaCyc, so a group may be only a fragment of its pathway.

reaction | equation | compartment | EC | gene rule | PMID
Acyl-CoA dehydrogenase (butanoyl-CoA) | Butanoyl-CoA + FAD <=> Crotonoyl-CoA + FADH2 | cytosol | 1.3.99.3 | WP_093009328.1 or WP_093013141.1 or WP_093013840.1 or WP_093013874.1 or WP_093014111.1 or WP_093014115.1 | -
3-hydroxyacyl-CoA dehydratase (3-hydroxybutanoyl-CoA) | (S)-3-Hydroxybutanoyl-CoA <=> Crotonoyl-CoA + H2O | cytosol | 4.2.1.55 | WP_093008863.1 or WP_093009191.1 or WP_093010590.1 or WP_093010783.1 or WP_093013860.1 or WP_093014121.1 or WP_093015728.1 | -
Acyl-CoA dehydrogenase (hexanoyl-CoA) | FAD + Hexanoyl-CoA (n-C6:0CoA) <=> FADH2 + Trans-Hex-2-enoyl-CoA | cytosol | 1.3.99.3 | WP_093009328.1 or WP_093013141.1 or WP_093013840.1 or WP_093013874.1 or WP_093014111.1 or WP_093014115.1 | -
3-hydroxyacyl-CoA dehydratase (3-hydroxyhexanoyl-CoA) | (S)-3-Hydroxyhexanoyl-CoA <=> H2O + Trans-Hex-2-enoyl-CoA | cytosol | 4.2.1.74 | WP_093008863.1 or WP_093009191.1 or WP_093010590.1 or WP_093010783.1 or WP_093013860.1 or WP_093015728.1 | -
Acyl-CoA dehydrogenase (octanoyl-CoA) | FAD + Octanoyl-CoA (n-C8:0CoA) <=> FADH2 + Trans-Oct-2-enoyl-CoA | cytosol | 1.3.99.3 | WP_093009328.1 or WP_093013141.1 or WP_093013840.1 or WP_093014111.1 or WP_093014115.1 | -
3-hydroxyacyl-CoA dehydratase (3-hydroxyoctanoyl-CoA) | (S)-3-Hydroxyoctanoyl-CoA <=> H2O + Trans-Oct-2-enoyl-CoA | cytosol | 4.2.1.74 | WP_093008863.1 or WP_093009191.1 or WP_093010590.1 or WP_093010783.1 or WP_093013860.1 or WP_093015728.1 | -
Acyl-CoA dehydrogenase (dodecanoyl-CoA) | Dodecanoyl-CoA (n-C12:0CoA) + FAD => Trans-Dodec-2-enoyl-CoA + FADH2 | cytosol | 1.3.99.3 | WP_093009328.1 or WP_093013141.1 or WP_093013840.1 or WP_093014111.1 or WP_093014115.1 | -
3-hydroxyacyl-CoA dehydratase (3-hydroxydodecanoyl-CoA) | (S)-3-Hydroxydodecanoyl-CoA <=> Trans-Dodec-2-enoyl-CoA + H2O | cytosol | 4.2.1.74 | WP_093008863.1 or WP_093009191.1 or WP_093010590.1 or WP_093010783.1 or WP_093013860.1 or WP_093015728.1 | -
Acyl-CoA dehydrogenase (tetradecanoyl-CoA) | FAD + Tetradecanoyl-CoA (n-C14:0CoA) <=> FADH2 + Trans-Tetradec-2-enoyl-CoA | cytosol | 1.3.99.3 | WP_093009328.1 or WP_093013141.1 or WP_093013840.1 or WP_093014111.1 or WP_093014115.1 | -
3-cis-2-trans-enoyl-CoA isomerase | Tetradecenoyl-CoA (n-C14:1CoA) <=> Trans-Tetradec-2-enoyl-CoA | cytosol | 5.3.3.8 | WP_093008863.1 or WP_093010783.1 or WP_093013277.1 or WP_093013860.1 or WP_093015728.1 | -
3-hydroxyacyl-CoA dehydratase (3-hydroxytetradecanoyl-CoA) | (S)-3-Hydroxytetradecanoyl-CoA <=> H2O + Trans-Tetradec-2-enoyl-CoA | cytosol | 4.2.1.74 | WP_093008863.1 or WP_093009191.1 or WP_093010590.1 or WP_093010783.1 or WP_093013860.1 or WP_093015728.1 | -
Acyl-CoA dehydrogenase (octadecanoyl-CoA) | FAD + Stearoyl-CoA (n-C18:0CoA) <=> FADH2 + Trans-Octadec-2-enoyl-CoA | cytosol | - | WP_093009328.1 or WP_093013141.1 or WP_093013840.1 or WP_093014111.1 or WP_093014115.1 | -
3-cis-2-trans-enoyl-CoA isomerase | Octadecenoyl-CoA (n-C18:1CoA) <=> Trans-Octadec-2-enoyl-CoA | cytosol | 5.3.3.8 | WP_093008863.1 or WP_093010783.1 or WP_093013277.1 or WP_093013860.1 or WP_093015728.1 | -
3-hydroxyacyl-CoA dehydratase (3-hydroxyoctadecanoyl-CoA) | (S)-3-Hydroxyoctadecanoyl-CoA <=> H2O + Trans-Octadec-2-enoyl-CoA | cytosol | 4.2.1.134 | WP_093008863.1 or WP_093010590.1 or WP_093010783.1 or WP_093013860.1 or WP_093015728.1 | -
3-cis-2-trans-enoyl-CoA isomerase | Hexadecenoyl-CoA (n-C16:1CoA) <=> Trans-Hexadec-2-enoyl-CoA | cytosol | 5.3.3.8 | WP_093008863.1 or WP_093010783.1 or WP_093013277.1 or WP_093013860.1 or WP_093015728.1 | -
Acyl-CoA dehydrogenase (hexadecanoyl-CoA) | FAD + Palmitoyl-CoA (n-C16:0CoA) <=> FADH2 + Trans-Hexadec-2-enoyl-CoA | cytosol | 1.3.99.3 | WP_093009328.1 or WP_093013141.1 or WP_093013840.1 or WP_093014111.1 or WP_093014115.1 | -
3-hydroxyacyl-CoA dehydratase (3-hydroxyhexadecanoyl-CoA) | (S)-3-Hydroxyhexadecanoyl-CoA <=> H2O + Trans-Hexadec-2-enoyl-CoA | cytosol | 4.2.1.74 | WP_093008863.1 or WP_093009191.1 or WP_093010590.1 or WP_093010783.1 or WP_093013860.1 or WP_093015728.1 | -
Acetyl-CoA C-acetyltransferase | 2 Acetyl-CoA <=> Acetoacetyl-CoA + CoA | cytosol | 2.3.1.9 | WP_093009044.1 or WP_093009331.1 or WP_093011622.1 or WP_093013868.1 or WP_093014118.1 | -
3-hydroxyacyl-CoA dehydrogenase (acetoacetyl-CoA) | Acetoacetyl-CoA + H+ + NADH <=> (S)-3-Hydroxybutanoyl-CoA + NAD+ | cytosol | 1.1.1.35 | WP_093008774.1 or WP_093010590.1 | -
3-hydroxyacyl-CoA dehydrogenase (acetoacetyl-CoA) | (S)-3-Hydroxybutanoyl-CoA + NAD+ => Acetoacetyl-CoA + H+ + NADH | cytosol | 1.1.1.35 | WP_093010590.1 or WP_093013277.1 or WP_093013551.1 or WP_093014121.1 | -
3-ketoacyl-CoA thiolase | Acetoacetyl-CoA + CoA => 2 Acetyl-CoA | cytosol | 2.3.1.9 | WP_093014305.1 | -
Acetyl-CoA C-acyltransferase (butanoyl-CoA) (r) | Acetyl-CoA + Butanoyl-CoA <=> 3-Oxohexanoyl-CoA + CoA | cytosol | 2.3.1.9 | WP_093009331.1 or WP_093011622.1 | -
3-hydroxyacyl-CoA dehydrogenase (3-oxohexanoyl-CoA) | 3-Oxohexanoyl-CoA + H+ + NADH <=> (S)-3-Hydroxyhexanoyl-CoA + NAD+ | cytosol | 1.1.1.35 | WP_093008774.1 or WP_093010590.1 | -
3-hydroxyacyl-CoA dehydrogenase (3-oxohexanoyl-CoA) | (S)-3-Hydroxyhexanoyl-CoA + NAD+ => 3-Oxohexanoyl-CoA + H+ + NADH | cytosol | 1.1.1.35 | WP_093010590.1 or WP_093013277.1 or WP_093013551.1 | -
Acetyl-CoA C-acyltransferase (hexanoyl-CoA) (r) | Acetyl-CoA + Hexanoyl-CoA (n-C6:0CoA) <=> 3-Oxooctanoyl-CoA + CoA | cytosol | 2.3.1.9 | WP_093009331.1 | -
3-hydroxyacyl-CoA dehydrogenase (3-oxooctanoyl-CoA) | 3-Oxooctanoyl-CoA + H+ + NADH <=> (S)-3-Hydroxyoctanoyl-CoA + NAD+ | cytosol | 1.1.1.35 | WP_093008774.1 or WP_093010590.1 | -
3-hydroxyacyl-CoA dehydrogenase (3-oxooctanoyl-CoA) | (S)-3-Hydroxyoctanoyl-CoA + NAD+ => 3-Oxooctanoyl-CoA + H+ + NADH | cytosol | 1.1.1.35 | WP_093010590.1 or WP_093013277.1 or WP_093013551.1 | -
Acetyl-CoA C-acyltransferase (octanoyl-CoA) (r) | Acetyl-CoA + Octanoyl-CoA (n-C8:0CoA) <=> 3-Oxodecanoyl-CoA + CoA | cytosol | 2.3.1.9 | WP_093009331.1 | -
3-hydroxyacyl-CoA dehydrogenase (3-oxodecanoyl-CoA) | 3-Oxodecanoyl-CoA + H+ + NADH <=> (S)-3-Hydroxydecanoyl-CoA + NAD+ | cytosol | 1.1.1.35 | WP_093008774.1 or WP_093010590.1 | -
3-hydroxyacyl-CoA dehydratase (3-hydroxydecanoyl-CoA) | (S)-3-Hydroxydecanoyl-CoA <=> Trans-Dec-2-enoyl-CoA + H2O | cytosol | 4.2.1.74 | WP_093008863.1 or WP_093009191.1 or WP_093010590.1 or WP_093010783.1 or WP_093013860.1 or WP_093015728.1 | -
Acyl-CoA dehydrogenase (decanoyl-CoA) | Decanoyl-CoA (n-C10:0CoA) + FAD <=> Trans-Dec-2-enoyl-CoA + FADH2 | cytosol | 1.3.99.3 | WP_093009328.1 or WP_093013141.1 or WP_093013840.1 or WP_093014111.1 or WP_093014115.1 | -
3-hydroxyacyl-CoA dehydrogenase (3-oxodecanoyl-CoA) | (S)-3-Hydroxydecanoyl-CoA + NAD+ => 3-Oxodecanoyl-CoA + H+ + NADH | cytosol | 1.1.1.35 | WP_093010590.1 or WP_093013277.1 or WP_093013551.1 | -
Acetyl-CoA C-acyltransferase (dodecanoyl-CoA) (r) | Acetyl-CoA + Dodecanoyl-CoA (n-C12:0CoA) <=> 3-Oxotetradecanoyl-CoA + CoA | cytosol | 2.3.1.9 | WP_093009331.1 | -
3-hydroxyacyl-CoA dehydrogenase (3-oxotetradecanoyl-CoA) | 3-Oxotetradecanoyl-CoA + H+ + NADH <=> (S)-3-Hydroxytetradecanoyl-CoA + NAD+ | cytosol | 1.1.1.35 | WP_093008774.1 or WP_093010590.1 | -
3-hydroxyacyl-CoA dehydrogenase (3-oxotetradecanoyl-CoA) | (S)-3-Hydroxytetradecanoyl-CoA + NAD+ => 3-Oxotetradecanoyl-CoA + H+ + NADH | cytosol | 1.1.1.35 | WP_093010590.1 or WP_093013277.1 or WP_093013551.1 | -
Acetyl-CoA C-acyltransferase (tetradecanoyl-CoA) (r) | Acetyl-CoA + Tetradecanoyl-CoA (n-C14:0CoA) <=> 3-Oxohexadecanoyl-CoA + CoA | cytosol | 2.3.1.9 | WP_093009331.1 | -
3-hydroxyacyl-CoA dehydrogenase (3-oxohexadecanoyl-CoA) | 3-Oxohexadecanoyl-CoA + H+ + NADH <=> (S)-3-Hydroxyhexadecanoyl-CoA + NAD+ | cytosol | 1.1.1.35 | WP_093008774.1 or WP_093010590.1 | -
3-hydroxyacyl-CoA dehydrogenase (3-oxohexadecanoyl-CoA) | (S)-3-Hydroxyhexadecanoyl-CoA + NAD+ => 3-Oxohexadecanoyl-CoA + H+ + NADH | cytosol | 1.1.1.35 | WP_093010590.1 or WP_093013277.1 or WP_093013551.1 | -
Acetyl-CoA acyltransferase (hexadecanoyl-CoA), (r) | 3-Oxooctadecanoyl-CoA + CoA <=> Acetyl-CoA + Palmitoyl-CoA (n-C16:0CoA) | cytosol | - | WP_093009331.1 | -
Acetyl-CoA carboxylase | Acetyl-CoA + ATP + Bicarbonate => ADP + H+ + Malonyl-CoA + Phosphate | cytosol | 6.4.1.2 | WP_093009296.1 and WP_093009297.1 and WP_093011155.1 and WP_093011337.1 | -
Malonyl-CoA-ACP transacylase | Acyl carrier protein + Malonyl-CoA <=> CoA + Malonyl-[acyl-carrier protein] | cytosol | 2.3.1.86 | WP_093009820.1 or (WP_093009818.1 and WP_093009820.1) | -
Fatty acid biosynthesis (n-C12:0) | Acetoacetyl-ACP + 14 H+ + 4 Malonyl-[acyl-carrier protein] + 10 NADPH => 4 Acyl carrier protein + 4 CO2 + Dodecanoyl-ACP (n-C12:0ACP) + 5 H2O + 10 NADP+ | cytosol | - | (WP_093009819.1 and WP_093010909.1 and WP_093013289.1 and WP_093015293.1) or (WP_093009819.1 and WP_093013289.1 and WP_093015290.1 and WP_093015293.1) | -
Acetyl-CoA ACP transacylase | Acyl carrier protein + Acetyl-CoA <=> Acetyl-ACP + CoA | cytosol | 2.3.1.86 | WP_093010430.1 or WP_093010909.1 or WP_093013048.1 or WP_093015290.1 or (WP_093009818.1 and WP_093013048.1) | -
Beta-ketoacyl-ACP synthase | Acetyl-ACP + H+ + Malonyl-[acyl-carrier protein] => Acyl carrier protein + Acetoacetyl-ACP + CO2 | cytosol | 2.3.1.86 | WP_093010430.1 or WP_093010909.1 or WP_093013048.1 or WP_093015290.1 or (WP_093010909.1 and WP_093013048.1) | -
Fatty acid biosynthesis (n-C14:0) | Acetoacetyl-ACP + 17 H+ + 5 Malonyl-[acyl-carrier protein] + 12 NADPH => 5 Acyl carrier protein + 5 CO2 + 6 H2O + Myristoyl-ACP (n-C14:0ACP) + 12 NADP+ | cytosol | - | (WP_093009819.1 and WP_093010909.1 and WP_093013289.1 and WP_093015293.1) or (WP_093009819.1 and WP_093013289.1 and WP_093015290.1 and WP_093015293.1) | -
Fatty acid biosynthesis (n-C16:0) | Acetoacetyl-ACP + 20 H+ + 6 Malonyl-[acyl-carrier protein] + 14 NADPH => 6 Acyl carrier protein + 6 CO2 + 7 H2O + 14 NADP+ + Palmitoyl-ACP (n-C16:0ACP) | cytosol | - | (WP_093009819.1 and WP_093010909.1 and WP_093013289.1 and WP_093015293.1) or (WP_093009819.1 and WP_093013289.1 and WP_093015290.1 and WP_093015293.1) | -
3-hydroxy-myristoyl-ACP synthesis | Dodecanoyl-ACP (n-C12:0ACP) + 2 H+ + Malonyl-[acyl-carrier protein] + NADPH => (R)-3-Hydroxytetradecanoyl-[acyl-carrier protein] + Acyl carrier protein + CO2 + NADP+ | cytosol | - | (WP_093009819.1 and WP_093010909.1) or (WP_093009819.1 and WP_093015290.1) or (WP_093010484.1 and WP_093010909.1 and WP_093013048.1) or (WP_093010909.1 and WP_093011616.1 and WP_093013048.1) or (WP_093010909.1 and WP_093013048.1 and WP_093013913.1) | -
Beta-ketoacyl-ACP synthase (2) | Acetyl-CoA + H+ + Malonyl-[acyl-carrier protein] => Acetoacetyl-ACP + CO2 + CoA | cytosol | 2.3.1.180 | WP_093010430.1 or WP_093010909.1 or WP_093013048.1 or (WP_093010909.1 and WP_093013048.1) | -
Malonyl-ACP decarboxylase | H+ + Malonyl-[acyl-carrier protein] => Acetyl-ACP + CO2 | cytosol | 4.1.1.87 | WP_093010430.1 or WP_093010909.1 or WP_093013048.1 or WP_093015290.1 | -
Acetyl-CoA C-acyltransferase (decanoyl-CoA) (r) | 3-Oxododecanoyl-CoA + CoA => Acetyl-CoA + Decanoyl-CoA (n-C10:0CoA) | cytosol | 2.3.1.9 | WP_093009331.1 | -
CDP-Diacylglycerol pyrophostatase (Ecoli) | H2O + 0.02 CDPdiacylglycerol (E coli) => CMP + 2 H+ + 0.02 Phosphatidate (E.coli) | cytosol | - | - | -
CDP-Diacylglycerol synthetase (Ecoli) | CTP + H+ + 0.02 Phosphatidate (E.coli) <=> Diphosphate + 0.02 CDPdiacylglycerol (E coli) | cytosol | - | WP_093012694.1 | -
3-hydroxyacyl-CoA dehydrogenase (3-oxododecanoyl-CoA) | 3-Oxododecanoyl-CoA + H+ + NADH <=> (S)-3-Hydroxydodecanoyl-CoA + NAD+ | cytosol | 1.1.1.35 | WP_093008774.1 or WP_093010590.1 | -
3-hydroxyacyl-CoA dehydrogenase (3-oxododecanoyl-CoA) | (S)-3-Hydroxydodecanoyl-CoA + NAD+ => 3-Oxododecanoyl-CoA + H+ + NADH | cytosol | 1.1.1.35 | WP_093010590.1 or WP_093013277.1 or WP_093013551.1 | -
3-hydroxyacyl-CoA dehydrogenase (3-oxooctadecanoyl-CoA), peroxisomal | 3-Oxooctadecanoyl-CoA + H+ + NADH <=> (S)-3-Hydroxyoctadecanoyl-CoA + NAD+ | cytosol | 1.1.1.35 | WP_093008774.1 or WP_093010590.1 | -
3-hydroxyacyl-CoA dehydrogenase (3-oxooctadecanoyl-CoA) | (S)-3-Hydroxyoctadecanoyl-CoA + NAD+ => 3-Oxooctadecanoyl-CoA + H+ + NADH | cytosol | 1.1.1.35 | WP_093010590.1 or WP_093013277.1 | -